Organism: Homo sapiens

Components:
- BCLAF3 (BCLAF1 and THRAP3 family member 3, UniProt A2AJT9)
- ERH (Enhancer of rudimentary homolog, UniProt P84090)
- ZNF200 (Zinc finger protein 200, UniProt P98182)
- ANKDD1A (Ankyrin repeat and death domain-containing protein 1A, UniProt Q495B1)
- TASOR2 (Protein TASOR 2, UniProt Q5VWN6)
- ZNF597 (Zinc finger protein 597, UniProt Q96LX8)
- MPHOSPH8 (M-phase phosphoprotein 8, UniProt Q99549)
- TASOR (Protein TASOR, UniProt Q9UK61)

hu.MAP: huMAP3_10083.1
Evidence: machine learning method evidence used in automatic assertion (ECO:0008004)

Complex: Predicted complex ANKDD1A-BCLAF3-ERH-MPHOSPH8 and others
Complex Portal accession: CPX-12839